One subsystem of EMBL GEMs Anditalea andensis LY1, a genome-scale metabolic model of Anditalea andensis LY1: 4 reactions and 3 genes.
The model file names no subsystems; reactions are grouped by the subsystem or pathway that their identifiers have in BiGG, VMH, KEGG or MetaCyc, so a group may be only a fragment of its pathway.

1. Aldehyde dehydrogenase  propanal  NAD
   H2O + Nicotinamide adenine dinucleotide + Propanal => 2 H+ + Nicotinamide adenine dinucleotide - reduced + Propionate (n-C3:0)  (cytosol)
   Genes: WP_035074956.1

2. FORAMD, EC 3.5.1.49
   H2O + Formamide => Formate + Ammonium  (cytosol)

3. Alpha N arabinofuranosidase
   3 H2O + Alpha L Arabinan => 3 L-Arabinose  (extracellular space)
   Genes: WP_035072410.1 or WP_051719875.1

4. Methyl cis aconitase
   2-Methylcitrate <=> Methylisocitrate  (cytosol)

Genes: WP_035074956.1, WP_035072410.1, WP_051719875.1

Subsystem: Carbohydrates and related molecules